Organism: Asparagus officinalis
Source: MapMan bin assignment (PLAZA 5.0)

Genes assigned to this bin (1):
- evm.TU.AsparagusV1_08.2291.V1.1

MapMan bin: Phytohormone action > gibberellin > biosynthesis > ent-kaurene synthase
Identifier: 11.6.1.2
Parent bin: Phytohormone action > gibberellin > biosynthesis
